Organism: Trichococcus shcherbakoviae subsp. psychrophilus. Proteins placed by automatic annotation (unreviewed entries).

Sub-pathway: protein N(6)-(lipoyl)lysine from lipoate
Step 1 of 2: lipoate--protein ligase (EC 6.3.1.20). Genes: FHK04_07985 (A0A5C5E9J9)
  L-lysyl-[lipoyl-carrier protein] + (R)-lipoate + ATP = N(6)-[(R)-lipoyl]-L-lysyl-[lipoyl-carrier protein] + AMP + diphosphate + H(+) [RHEA:49288]

Pathway: protein lipoylation via exogenous pathway (protein modification) in Trichococcus shcherbakoviae subsp. psychrophilus.
